Protein lipoylation via endogenous pathway in Methylobacterium symbioticum

Class: Protein modification. Proteins placed by automatic annotation (unreviewed entries).

Sub-pathway: protein N(6)-(lipoyl)lysine from octanoyl-[acyl-carrier-protein]
Step 1 of 2: lipoyl(octanoyl) transferase (EC 2.3.1.181). Genes: lipB (MET9862_04925, A0A509EIU2)
  octanoyl-[ACP] + L-lysyl-[protein] = N(6)-octanoyl-L-lysyl-[protein] + holo-[ACP] + H(+) [RHEA:17665]
Step 2 of 2: lipoyl synthase (EC 2.8.1.8). Genes: lipA (MET9862_03452, A0A509EET2)
  [[Fe-S] cluster scaffold protein carrying a second [4Fe-4S](2+) cluster] + N(6)-octanoyl-L-lysyl-[protein] + 2 oxidized [2Fe-2S]-[ferredoxin] + 2 S-adenosyl-L-methionine + 4 H(+) = [[Fe-S] cluster scaffold protein] + N(6)-[(R)-dihydrolipoyl]-L-lysyl-[protein] + 4 Fe(3+) + 2 hydrogen sulfide + 2 5'-deoxyadenosine + 2 L-methionine + 2 reduced [2Fe-2S]-[ferredoxin] [RHEA:16585]
